# Glycine, serine and threonine metabolism - Paralcaligenes sp. KSB-10
KEGG pathway park00260
Organism: Paralcaligenes sp. KSB-10 (Prokaryotes > Bacteria > Betaproteobacteria > Paralcaligenes)
Genes are placed on KEGG's reference pathway by orthology. The organism may not use every step.
Class: Metabolism > Amino acid metabolism

Threonine biosynthesis, aspartate => homoserine => threonine (module M00018, complete in this genome)
1) L-Aspartate => 4-Phospho-L-aspartate. ATP + L-Aspartate <=> ADP + 4-Phospho-L-aspartate (R00480, EC 2.7.2.4). Catalysed by aspartate kinase: LSG25_06760.
2) 4-Phospho-L-aspartate => L-Aspartate 4-semialdehyde. L-Aspartate 4-semialdehyde + Orthophosphate + NADP+ <=> 4-Phospho-L-aspartate + NADPH + H+ (R02291, EC 1.2.1.11). Catalysed by aspartate-semialdehyde dehydrogenase: asd (LSG25_01445).
3) L-Aspartate 4-semialdehyde <=> L-Homoserine. L-Homoserine + NAD+ <=> L-Aspartate 4-semialdehyde + NADH + H+ (R01773, EC 1.1.1.3). Catalysed by homoserine dehydrogenase: LSG25_08520. Alternatively: L-Homoserine + NADP+ <=> L-Aspartate 4-semialdehyde + NADPH + H+ (R01775, EC 1.1.1.3). Catalysed by homoserine dehydrogenase: LSG25_08520.
4) L-Homoserine => O-Phospho-L-homoserine. ATP + L-Homoserine <=> ADP + O-Phospho-L-homoserine (R01771, EC 2.7.1.39). Catalysed by homoserine kinase type II: LSG25_03590.
5) O-Phospho-L-homoserine => L-Threonine. O-Phospho-L-homoserine + H2O <=> L-Threonine + Orthophosphate (R01466, EC 4.2.3.1). Catalysed by threonine synthase: thrC (LSG25_08515).

Ectoine biosynthesis, aspartate => ectoine (module M00033, complete in this genome)
1) L-Aspartate => 4-Phospho-L-aspartate. Reaction R00480 (LSG25_06760), as in step 1 of module M00018.
2) 4-Phospho-L-aspartate => L-Aspartate 4-semialdehyde. Reaction R02291 (asd), as in step 2 of module M00018.
3) L-Aspartate 4-semialdehyde => L-2,4-Diaminobutanoate. L-Glutamate + L-Aspartate 4-semialdehyde <=> 2-Oxoglutarate + L-2,4-Diaminobutanoate (R06977, EC 2.6.1.76). Catalysed by diaminobutyrate-2-oxoglutarate transaminase: ectB (LSG25_01020).
4) L-2,4-Diaminobutanoate => N(gamma)-Acetyldiaminobutyrate. L-2,4-Diaminobutanoate + Acetyl-CoA <=> N(gamma)-Acetyldiaminobutyrate + CoA (R06978, EC 2.3.1.178). Catalysed by L-2,4-diaminobutyric acid acetyltransferase: ectA (LSG25_01015).
5) N(gamma)-Acetyldiaminobutyrate => Ectoine. N(gamma)-Acetyldiaminobutyrate <=> H2O + Ectoine (R06979, EC 4.2.1.108). Catalysed by L-ectoine synthase: LSG25_01025.

Serine biosynthesis, glycerate-3P => serine (module M00020, complete in this genome)
1) 3-Phospho-D-glycerate <=> 3-Phosphonooxypyruvate. 3-Phospho-D-glycerate + NAD+ <=> 3-Phosphonooxypyruvate + NADH + H+ (R01513, EC 1.1.1.95). Catalysed by D-3-phosphoglycerate dehydrogenase / 2-oxoglutarate reductase: serA (LSG25_11255), LSG25_13070, LSG25_14095, LSG25_17100, LSG25_17170, LSG25_02315, LSG25_04820, LSG25_04855.
2) 3-Phosphonooxypyruvate <=> O-Phospho-L-serine. O-Phospho-L-serine + 2-Oxoglutarate <=> 3-Phosphonooxypyruvate + L-Glutamate (R04173, EC 2.6.1.52). Catalysed by phosphoserine aminotransferase: serC (LSG25_04585).
3) O-Phospho-L-serine => L-Serine. O-Phospho-L-serine + H2O <=> L-Serine + Orthophosphate (R00582, EC 3.1.3.3). Catalysed by phosphoserine phosphatase: serB (LSG25_09715).

Glycine cleavage system (module M00621, complete in this genome)
1) Glycine + Lipoylprotein <=> [Protein]-S8-aminomethyldihydrolipoyllysine + CO2 (R03425, EC 1.4.4.2). Catalysed by glycine cleavage system P protein (glycine dehydrogenase): gcvP (LSG25_19225).
2) [Protein]-S8-aminomethyldihydrolipoyllysine + Tetrahydrofolate <=> Dihydrolipoylprotein + 5,10-Methylenetetrahydrofolate + Ammonia (R04125, EC 2.1.2.10). Catalysed by glycine cleavage system T protein (aminomethyltransferase): gcvT (LSG25_19215).
3) Dihydrolipoylprotein => Lipoylprotein. Dihydrolipoylprotein + NAD+ <=> Lipoylprotein + NADH + H+ (R03815, EC 1.8.1.4). Catalysed by dihydrolipoyl dehydrogenase: lpdA (LSG25_09045), lpdA (LSG25_03075), LSG25_03115.
4) From the substrate of step 2: Glycine + Tetrahydrofolate => Ammonia + 5,10-Methylenetetrahydrofolate. Glycine + Tetrahydrofolate + NAD+ <=> 5,10-Methylenetetrahydrofolate + Ammonia + CO2 + NADH + H+ (R01221, EC 1.4.1.27). Catalysed by glycine cleavage system P protein (glycine dehydrogenase): gcvP; dihydrolipoyl dehydrogenase: lpdA, LSG25_03115; glycine cleavage system T protein (aminomethyltransferase): gcvT; glycine cleavage system H protein: gcvH (LSG25_19220).

Further reactions
* Glycine <=> L-Serine. 5,10-Methylenetetrahydrofolate + Glycine + H2O <=> Tetrahydrofolate + L-Serine (R00945, EC 2.1.2.1). Catalysed by glycine hydroxymethyltransferase: LSG25_11765.
* L-Serine => Pyruvate. L-Serine <=> Pyruvate + Ammonia (R00220, EC 4.3.1.17, 4.3.1.19). Catalysed by L-serine dehydratase: LSG25_01625; threonine dehydratase: ilvA (LSG25_12280).
* N(alpha)-Acetyl-L-2,4-diaminobutyrate => L-2,4-Diaminobutanoate. N(alpha)-Acetyl-L-2,4-diaminobutyrate + H2O <=> L-2,4-Diaminobutanoate + Acetate (R09801, EC 3.5.1.125). Catalysed by N2-acetyl-L-2,4-diaminobutanoate deacetylase: LSG25_19950.
* L-Cystathionine <=> L-Cysteine. L-Cystathionine + H2O <=> L-Cysteine + Ammonia + 2-Oxobutanoate (R01001, EC 4.4.1.1). Catalysed by cystathionine gamma-lyase: LSG25_07065.
* Betaine aldehyde => Betaine. Betaine aldehyde + NAD+ + H2O <=> Betaine + NADH + 2 H+ (R02565, EC 1.2.1.8). Catalysed by betaine-aldehyde dehydrogenase: LSG25_19850.
* Betaine aldehyde => Betaine. Betaine aldehyde + NADP+ + H2O <=> Betaine + NADPH + 2 H+ (R02566, EC 1.2.1.8). Catalysed by betaine-aldehyde dehydrogenase: LSG25_19850.
* Ectoine => 5-Hydroxyectoine. Ectoine + 2-Oxoglutarate + Oxygen <=> 5-Hydroxyectoine + Succinate + CO2 (R08050, EC 1.14.11.55). Catalysed by ectoine hydroxylase: thpD (LSG25_01030).
* (2S,3S)-2-Acetamido-3-hydroxy-4-aminobutyrate => 4-Amino-L-allothreonine. (2S,3S)-2-Acetamido-3-hydroxy-4-aminobutyrate + H2O <=> 4-Amino-L-allothreonine + Acetate (R13639, EC 3.5.1.125). Catalysed by N2-acetyl-L-2,4-diaminobutanoate deacetylase: LSG25_19950.
* Glycine <=> L-2-Amino-3-oxobutanoic acid. Acetyl-CoA + Glycine <=> CoA + L-2-Amino-3-oxobutanoic acid (R00371, EC 2.3.1.29). Catalysed by glycine C-acetyltransferase: LSG25_12660.
* Glycine <=> Glyoxylate. Glycine + 2-Oxoglutarate <=> Glyoxylate + L-Glutamate (R00372, EC 2.6.1.44). Catalysed by alanine-glyoxylate transaminase / serine-glyoxylate transaminase / serine-pyruvate transaminase: LSG25_05880.
* L-Threonine => 2-Oxobutanoate. L-Threonine <=> 2-Oxobutanoate + Ammonia (R00996, EC 4.3.1.19). Catalysed by threonine dehydratase: ilvA.
* L-Threonine => L-2-Amino-3-oxobutanoic acid. L-Threonine + NAD+ <=> L-2-Amino-3-oxobutanoic acid + NADH + H+ (R01465, EC 1.1.1.103). Catalysed by threonine 3-dehydrogenase: tdh (LSG25_12655).
* L-Serine <=> Hydroxypyruvate. L-Serine + Pyruvate <=> Hydroxypyruvate + L-Alanine (R00585, EC 2.6.1.51). Catalysed by alanine-glyoxylate transaminase / serine-glyoxylate transaminase / serine-pyruvate transaminase: LSG25_05880.
* L-Serine <=> Glycine. L-Serine + Glyoxylate <=> Hydroxypyruvate + Glycine (R00588, EC 2.6.1.45). Catalysed by alanine-glyoxylate transaminase / serine-glyoxylate transaminase / serine-pyruvate transaminase: LSG25_05880.
* L-Serine <=> D-Serine (R00589, EC 5.1.1.10). Catalysed by amino-acid racemase: LSG25_05800.
* L-Serine => Phosphatidylserine. CDP-diacylglycerol + L-Serine <=> CMP + Phosphatidylserine (R01800, EC 2.7.8.8). Catalysed by CDP-diacylglycerol---serine O-phosphatidyltransferase: pssA (LSG25_09860).
* L-Serine => L-Tryptophan. L-Serine + Indoleglycerol phosphate <=> L-Tryptophan + D-Glyceraldehyde 3-phosphate + H2O (R02722, EC 4.2.1.20). Catalysed by tryptophan synthase alpha chain: trpA (LSG25_06590); tryptophan synthase beta chain: trpB (LSG25_06595).
* D-Glycerate <=> Hydroxypyruvate. D-Glycerate + NAD+ <=> Hydroxypyruvate + NADH + H+ (R01388, EC 1.1.1.29, 1.1.1.81). Catalysed by glycerate dehydrogenase: LSG25_02225; glyoxylate/hydroxypyruvate reductase: LSG25_00095.
* D-Glycerate <=> Hydroxypyruvate. D-Glycerate + NADP+ <=> Hydroxypyruvate + NADPH + H+ (R01392, EC 1.1.1.79, 1.1.1.81). Catalysed by glyoxylate/hydroxypyruvate reductase: LSG25_00095.
* D-Glycerate => 2-Phospho-D-glycerate. D-Glycerate + ATP <=> 2-Phospho-D-glycerate + ADP (R08572, EC 2.7.1.165). Catalysed by glycerate 2-kinase: LSG25_02230.
* 2-Phospho-D-glycerate <=> 3-Phospho-D-glycerate (R01518, EC 5.4.2.11). Catalysed by 2,3-bisphosphoglycerate-dependent phosphoglycerate mutase: gpmA (LSG25_12425).

Modules complete in this genome
* Serine biosynthesis, glycerate-3P => serine (M00020)
* Ectoine biosynthesis, aspartate => ectoine (M00033)
* Threonine biosynthesis, aspartate => homoserine => threonine (M00018)
* Glycine cleavage system (M00621)
